Plant organogenesis > root formation > polar auxin transport activity > ROWY regulatory protein activities
Solanum tuberosum, MapMan bin assignment (Mercator4 v7, UniTato)

Identifier: 29.2.6.6
Parent bin: Plant organogenesis > root formation > polar auxin transport activity
Child terms with annotated genes: Plant organogenesis > root formation > polar auxin transport activity > ROWY regulatory protein activities > regulatory protein (ROWY1/2/3) (2)

Plant organogenesis > root formation > polar auxin transport activity > ROWY regulatory protein activities > regulatory protein (ROWY1/2/3) (2):
Soltu.DM.02G034040, Soltu.DM.03G023840
